# FZD5
Organism: Bos taurus

Ligands in cell-cell communication lists:
CTHRC1: listed by ConnectomeDB2025; inferred from the human pair; PMID 18606138
SFRP2: listed by ConnectomeDB2025; inferred from the human pair; PMID 28840375
WNT1: listed by ConnectomeDB2025; inferred from the human pair; PMID 28733458
WNT10A: listed by ConnectomeDB2025; inferred from the human pair; PMID 28733458
WNT10B: listed by ConnectomeDB2025; inferred from the human pair; PMID 11092808
WNT11: listed by ConnectomeDB2025; inferred from the human pair; PMID 34564708
WNT2 (Protein Wnt-2): listed by ConnectomeDB2025; inferred from the human pair; PMID 11092808
WNT2B: listed by ConnectomeDB2025; inferred from the human pair; PMID 21856951
WNT3: listed by ConnectomeDB2025; inferred from the human pair; PMID 28733458
WNT3A: listed by ConnectomeDB2025; inferred from the human pair; PMID 22753465, 25605717, 28733458, 37014927
WNT4: listed by ConnectomeDB2025; inferred from the human pair; PMID 25605717
WNT5A: listed by ConnectomeDB2025; inferred from the human pair; PMID 11092808, 25605717, 35295855, 37014927, 9054360
WNT5B: listed by ConnectomeDB2025; inferred from the human pair; PMID 25605717
WNT7A: listed by ConnectomeDB2025; inferred from the human pair; PMID 12857724, 18230341, 28733458
WNT7B: listed by ConnectomeDB2025; inferred from the human pair; PMID 27869803, 28733458
WNT8A: listed by ConnectomeDB2025; inferred from the human pair; PMID 28733458
WNT8B: listed by ConnectomeDB2025; inferred from the human pair; PMID 28733458
WNT9A: listed by ConnectomeDB2025; inferred from the human pair; PMID 28733458
WNT9B: listed by ConnectomeDB2025; inferred from the human pair; PMID 28733458, 30978219